Organism: Equus caballus

Ligands in cell-cell communication lists:
1. NRXN1: listed by ConnectomeDB2025; inferred from the human pair; PMID 20519524

Receptor: LRRTM1